Folate Metabolism in Glutamicibacter arilaitensis Re117
Subsystem of EMBL GEMs Glutamicibacter arilaitensis Re117, a genome-scale metabolic model of Glutamicibacter arilaitensis Re117. It holds 11 reactions and 13 genes.
The model file names no subsystems; reactions are grouped by the subsystem or pathway that their identifiers have in BiGG, VMH, KEGG or MetaCyc, so a group may be only a fragment of its pathway.

- Nicotinamide adenine dinucleotide phosphate - reduced + Folate -> 7,8-Dihydrofolate + Nicotinamide adenine dinucleotide phosphate in the cytosol. Folate reductase (EC 1.5.1.3), encoded by AARI_RS12900 [WP_013349722_1].
- Glycolaldehyde + H2O + Nicotinamide adenine dinucleotide -> Glycolate + 2 H+ + Nicotinamide adenine dinucleotide - reduced in the cytosol. Glycolaldehyde dehydrogenase (EC 1.2.1.21), encoded by WP_013347458.1 or AARI_RS04165 [WP_013348097_1] or AARI_RS04220 [WP_013348108_1] or hpaE [WP_013348677_1].
- ATP + 2 Amino 4 hydroxy 6 hydroxymethyl 7 8 dihydropteridine -> AMP + H+ + 2 Amino 4 hydroxy 6 hydroxymethyl 7 8 dihydropteridine diphosphate in the cytosol. 2-amino-4-hydroxy-6-hydroxymethyldihydropteridine diphosphokinase, encoded by WP_081461061.1.
- 4-Aminobenzoate + 2 Amino 4 hydroxy 6 hydroxymethyl 7 8 dihydropteridine diphosphate -> Dihydropteroate + Diphosphate in the cytosol. Dihydropteroate synthase (EC 2.5.1.15), encoded by folP [WP_013349460_1].
- 5-Formyltetrahydrofolate + H+ -> H2O + 5,10-Methenyltetrahydrofolate in the cytosol. Aminomethyltransferase (EC 2.1.2.10), encoded by AARI_RS12160 [WP_013349593_1] or gcvT [WP_013349950_1].
- H2O + 5,10-Methenyltetrahydrofolate <-> 10-Formyltetrahydrofolate + H+ in the cytosol. Methenyltetrahydrofolate cyclohydrolase (EC 3.5.4.9), encoded by AARI_RS03715 [WP_013348021_1] or AARI_RS04030 [WP_013348078_1].
- 10-Formyltetrahydrofolate + H2O -> Formate + H+ + 5,6,7,8-Tetrahydrofolate in the cytosol. Formyltetrahydrofolate deformylase (EC 3.5.1.10), encoded by purU [WP_013348077_1] or purU [WP_013350041_1] or purU [WP_013350518_1].
- Glycine + Nicotinamide adenine dinucleotide + 5,6,7,8-Tetrahydrofolate -> CO2 + 5,10-Methylenetetrahydrofolate + Nicotinamide adenine dinucleotide - reduced + Ammonium in the cytosol. Glycine Cleavage System (EC 2.1.2.10), encoded by gcvH [WP_013349949_1].
- 5,10-Methylenetetrahydrofolate + Nicotinamide adenine dinucleotide phosphate <-> 5,10-Methenyltetrahydrofolate + Nicotinamide adenine dinucleotide phosphate - reduced in the cytosol. Methylenetetrahydrofolate dehydrogenase (NADP) (EC 1.5.1.5), encoded by AARI_RS04030 [WP_013348078_1].
- H2O + 5,10-Methenyltetrahydrofolate -> 5-Formyltetrahydrofolate + H+ in the cytosol. Tetrahydrofolate aminomethyltransferase (EC 2.1.2.10), no gene assigned.
- 5,10-Methylenetetrahydrofolate + Nicotinamide adenine dinucleotide -> 5,10-Methenyltetrahydrofolate + Nicotinamide adenine dinucleotide - reduced in the cytosol. Methylenetetrahydrofolate dehydrogenase  NAD (EC 1.5.1.15), encoded by AARI_RS04030 [WP_013348078_1].

Genes: folP, AARI_RS12900, AARI_RS12160, gcvT, purU, WP_013347458.1, AARI_RS04165, AARI_RS04220, hpaE, gcvH, WP_081461061.1, AARI_RS03715, AARI_RS04030